Organism: Glycine max
Source: MapMan bin assignment (MapMan store resource 533)

Genes assigned to this bin (2):
- LOC100792250 (mediator of RNA polymerase II transcription subunit 7-like)
- LOC100812231 (mediator of RNA polymerase II transcription subunit 7-like)

MapMan bin: RNA biosynthesis > RNA polymerase II-dependent transcription > transcription co-activation > MEDIATOR complex > middle module > component MED7
Identifier: 15.3.4.4.2.2
Parent bin: RNA biosynthesis > RNA polymerase II-dependent transcription > transcription co-activation > MEDIATOR complex > middle module
